AGORA2 Eggerthella sinensis DSM 16107: Peptide metabolism
Organism: Eggerthella sinensis DSM 16107
18 reactions and 4 genes.

1. Hydrolysis of L-alanyl-L-aspartate, EC 3.4.11.23
   L-alanyl-L-aspartate + H2O <-> L-alanine + L-aspartate  (cytosol)
   Genes: (C1876_RS13545 or map [C1876_RS16415]) or (C1876_RS07400 or C1876_RS01060)

2. Hydrolysis of L-alanyl-L-glutamine, EC 3.4.11.23
   L-alanyl-L-glutamine + H2O <-> L-alanine + L-glutamine  (cytosol)
   Genes: (map [C1876_RS16415] or C1876_RS13545) or (C1876_RS07400 or C1876_RS01060)

3. Hydrolysis of L-alanyl-L-glutamate, EC 3.4.11.23
   L-alanyl-L-glutamate + H2O <-> L-alanine + L-glutamate  (cytosol)
   Genes: (C1876_RS13545 or map [C1876_RS16415]) or (C1876_RS07400 or C1876_RS01060)

4. Hydrolysis of L-alanylglycine, EC 3.4.11.23
   L-alanylglycine + H2O <-> L-alanine + Glycine  (cytosol)
   Genes: (C1876_RS13545 or map [C1876_RS16415]) or (C1876_RS01060 or C1876_RS07400)

5. Hydrolysis of L-alanyl-L-histidine, EC 3.4.11.23
   L-alanyl-L-histidine + H2O <-> L-alanine + L-histidine  (cytosol)
   Genes: (C1876_RS13545 or map [C1876_RS16415]) or (C1876_RS07400 or C1876_RS01060)

6. Hydrolysis of L-alanyl-L-leucine, EC 3.4.11.23
   L-alanyl-L-leucine + H2O <-> L-alanine + L-leucine  (cytosol)
   Genes: (map [C1876_RS16415] or C1876_RS13545) or (C1876_RS07400 or C1876_RS01060)

7. Hydrolysis of L-alanyl-L-threonine, EC 3.4.11.23
   L-alanyl-L-threonine + H2O <-> L-alanine + L-threonine  (cytosol)
   Genes: (map [C1876_RS16415] or C1876_RS13545) or (C1876_RS01060 or C1876_RS07400)

8. Hydrolysis of L-methionyl-L-alanine, EC 3.4.11.23
   H2O + L-methionyl-L-alanine <-> L-alanine + L-methionine  (cytosol)
   Genes: (map [C1876_RS16415] or C1876_RS13545) or (C1876_RS01060 or C1876_RS07400)

9. Hydrolysis of Glycyl-L-methionine, EC 3.4.11.23
   Glycyl-L-methionine + H2O <-> Glycine + L-methionine  (cytosol)
   Genes: (map [C1876_RS16415] or C1876_RS13545) or (C1876_RS07400 or C1876_RS01060)

10. Hydrolysis of Glycyl-L-asparagine, EC 3.4.11.23
   Glycyl-L-asparagine + H2O <-> L-asparagine + Glycine  (cytosol)
   Genes: (map [C1876_RS16415] or C1876_RS13545) or (C1876_RS01060 or C1876_RS07400)

11. Hydrolysis of Glycyl-L-aspartate, EC 3.4.11.23
   Glycyl-L-aspartate + H2O <-> L-aspartate + Glycine  (cytosol)
   Genes: (C1876_RS13545 or map [C1876_RS16415]) or (C1876_RS01060 or C1876_RS07400)

12. Hydrolysis of Glycyl-L-glutamine, EC 3.4.11.23
   Glycyl-L-glutamine + H2O <-> L-glutamine + Glycine  (cytosol)
   Genes: (C1876_RS13545 or map [C1876_RS16415]) or (C1876_RS07400 or C1876_RS01060)

13. Hydrolysis of Glycyl-L-glutamate, EC 3.4.11.23
   Glycyl-L-glutamate + H2O <-> L-glutamate + Glycine  (cytosol)
   Genes: (map [C1876_RS16415] or C1876_RS13545) or (C1876_RS01060 or C1876_RS07400)

14. Hydrolysis of Glycylleucine, EC 3.4.11.2
   Glycylleucine + H2O <-> Glycine + L-leucine  (cytosol)
   Genes: (C1876_RS13545 or map [C1876_RS16415]) or (C1876_RS01060 or C1876_RS07400)

15. Hydrolysis of Glycylphenylalanine, EC 3.4.11.2
   Glycylphenylalanine + H2O <-> Glycine + L-phenylalanine  (cytosol)
   Genes: (C1876_RS13545 or map [C1876_RS16415]) or (C1876_RS07400 or C1876_RS01060)

16. Hydrolysis of Prolylglycine, EC 3.4.13.18
   Glycylproline + H2O <-> Glycine + L-proline  (cytosol)
   Genes: (map [C1876_RS16415] or C1876_RS13545) or (C1876_RS01060 or C1876_RS07400)

17. Hydrolysis of Glycyl-L-tyrosine, EC 3.4.11.23
   Glycyl-L-tyrosine + H2O <-> Glycine + L-tyrosine  (cytosol)
   Genes: (C1876_RS13545 or map [C1876_RS16415]) or (C1876_RS01060 or C1876_RS07400)

18. Gly-Cys aminopeptidase
   Gly-Cys + H2O -> L-cysteine + Glycine  (cytosol)
   Genes: (C1876_RS13545 or map [C1876_RS16415]) or (C1876_RS07400 or C1876_RS01060)

Genes: C1876_RS13545, map, C1876_RS07400, C1876_RS01060